Ethanolamine degradation in Rhizosphaericola mali

Class: Amine and polyamine degradation. Proteins placed by automatic annotation (unreviewed entries).

Member: ethanolamine ammonia-lyase (EC 4.3.1.7). Genes: eutB (E0W69_003355, A0A5P2G1M8), eutC (E0W69_003360, A0A5P2G3S6)
  ethanolamine = acetaldehyde + NH4(+) [RHEA:15313]
